Riboflavin biosynthesis in Brucella oryzae

Class: Cofactor biosynthesis. Proteins placed by automatic annotation (unreviewed entries).

Sub-pathway: 2-hydroxy-3-oxobutyl phosphate from D-ribulose 5-phosphate
Step 1 of 1: 3,4-dihydroxy-2-butanone-4-phosphate synthase (EC 4.1.99.12). Genes: ribB (C3731_14970, A0A2S7IXE7)
  D-ribulose 5-phosphate = (2S)-2-hydroxy-3-oxobutyl phosphate + formate + H(+) [RHEA:18457]

Sub-pathway: 5-amino-6-(D-ribitylamino)uracil from GTP
Step 2 of 4: diaminohydroxyphosphoribosylaminopyrimidine deaminase (EC 3.5.4.26); 5-amino-6-(5-phosphoribosylamino)uracil reductase (EC 1.1.1.193). Genes: ribD (C3731_01265, A0A2S7J4R3)
  2,5-diamino-6-hydroxy-4-(5-phosphoribosylamino)-pyrimidine + H2O + H(+) = 5-amino-6-(5-phospho-D-ribosylamino)uracil + NH4(+) [RHEA:21868]
  5-amino-6-(5-phospho-D-ribitylamino)uracil + NADP(+) = 5-amino-6-(5-phospho-D-ribosylamino)uracil + NADPH + H(+) [RHEA:17845]

Sub-pathway: riboflavin from 2-hydroxy-3-oxobutyl phosphate and 5-amino-6-(D-ribitylamino)uracil
Step 1 of 2: 6,7-dimethyl-8-ribityllumazine synthase (EC 2.5.1.78). Genes: ribH (C3731_06260, A0A2S7J298), ribH (C3731_01275, A0A2S7J4Q6)
  (2S)-2-hydroxy-3-oxobutyl phosphate + 5-amino-6-(D-ribitylamino)uracil = 6,7-dimethyl-8-(1-D-ribityl)lumazine + phosphate + 2 H2O + H(+) [RHEA:26152]
